IMP biosynthesis via salvage pathway in Bucorvus abyssinicus

Class: Purine metabolism. Proteins placed by automatic annotation (unreviewed entries).

Sub-pathway: IMP from hypoxanthine
Step 1 of 1: hypoxanthine phosphoribosyltransferase (EC 2.4.2.8). Genes: Prtfdc1 (BUCABY_R10164, A0A7K4Y9X6)
  IMP + diphosphate = hypoxanthine + 5-phospho-alpha-D-ribose 1-diphosphate [RHEA:17973]
Step 1 of 1: hypoxanthine phosphoribosyltransferase (EC 2.4.2.8). Genes: Hprt1_0 (BUCABY_R04958, A0A7K4YVF6)
  IMP + diphosphate = hypoxanthine + 5-phospho-alpha-D-ribose 1-diphosphate [RHEA:17973]
  GMP + diphosphate = guanine + 5-phospho-alpha-D-ribose 1-diphosphate [RHEA:25424]

Not placed at a step:
Other members. Genes: Ampd2_0 (BUCABY_R11137, A0A7K4Y6L2), Ampd1 (BUCABY_R03212, A0A7K4YQ05), Ampd3 (BUCABY_R12320, A0A7K4YZE3)
